One subsystem of modelHpoBIGG (hanpo-GEM), a genome-scale metabolic model of Ogataea polymorpha: 198 reactions and 15 genes (part 2 of 2).

104. PI 4-P phosphatase (1-16:1, 2-18:1), Golgi membrane, EC 3.1.3.-
   H2O + 1-phosphatidyl-1D-myo-inositol 4-phosphate (1-16:1, 2-18:1) => phosphate + 1-phosphatidyl-1D-myo-inositol (1-16:1, 2-18:1)  (Golgi membrane)
   Genes: Hanpo2_82309
   Evidence: PMID 22345606
   Note: Included by getModelFromHomology

105. PI 3-P phosphatase (1-18:0, 2-18:1), Golgi membrane, EC 3.1.3.-
   H2O + 1-phosphatidyl-1D-myo-inositol 3-phosphate (1-18:0, 2-18:1) => phosphate + 1-phosphatidyl-1D-myo-inositol (1-18:0, 2-18:1)  (Golgi membrane)
   Genes: Hanpo2_82309
   Evidence: PMID 22345606
   Note: Included by getModelFromHomology

106. phosphatidylinositol 4-kinase (1-18:0, 2-18:1), Golgi membrane, EC 2.7.1.67
   ATP + 1-phosphatidyl-1D-myo-inositol (1-18:0, 2-18:1) => H+ + ADP + 1-phosphatidyl-1D-myo-inositol 4-phosphate (1-18:0, 2-18:1)  (Golgi membrane)
   Genes: (Hanpo2_101073 and Hanpo2_15090) or Hanpo2_15090 or Hanpo2_17481
   Evidence: PMID 22345606
   Note: Included by getModelFromHomology

107. PI 4-P phosphatase (1-18:0, 2-18:1), Golgi membrane, EC 3.1.3.-
   H2O + 1-phosphatidyl-1D-myo-inositol 4-phosphate (1-18:0, 2-18:1) => phosphate + 1-phosphatidyl-1D-myo-inositol (1-18:0, 2-18:1)  (Golgi membrane)
   Genes: Hanpo2_82309
   Evidence: PMID 22345606
   Note: Included by getModelFromHomology

108. PI 3-P phosphatase (1-18:1, 2-18:1), Golgi membrane, EC 3.1.3.-
   H2O + 1-phosphatidyl-1D-myo-inositol 3-phosphate (1-18:1, 2-18:1) => phosphate + 1-phosphatidyl-1D-myo-inositol (1-18:1, 2-18:1)  (Golgi membrane)
   Genes: Hanpo2_82309
   Evidence: PMID 22345606
   Note: Included by getModelFromHomology

109. phosphatidylinositol 4-kinase (1-18:1, 2-18:1), Golgi membrane, EC 2.7.1.67
   ATP + 1-phosphatidyl-1D-myo-inositol (1-18:1, 2-18:1) => H+ + ADP + 1-phosphatidyl-1D-myo-inositol 4-phosphate (1-18:1, 2-18:1)  (Golgi membrane)
   Genes: (Hanpo2_101073 and Hanpo2_15090) or Hanpo2_15090 or Hanpo2_17481
   Evidence: PMID 22345606
   Note: Included by getModelFromHomology

110. PI 4-P phosphatase (1-18:1, 2-18:1), Golgi membrane, EC 3.1.3.-
   H2O + 1-phosphatidyl-1D-myo-inositol 4-phosphate (1-18:1, 2-18:1) => phosphate + 1-phosphatidyl-1D-myo-inositol (1-18:1, 2-18:1)  (Golgi membrane)
   Genes: Hanpo2_82309
   Evidence: PMID 22345606
   Note: Included by getModelFromHomology

111. PI 4-P phosphatase (1-16:0, 2-16:1), ER membrane, EC 3.1.3.-
   H2O + 1-phosphatidyl-1D-myo-inositol 4-phosphate (1-16:0, 2-16:1) => phosphate + 1-phosphatidyl-1D-myo-inositol (1-16:0, 2-16:1)  (endoplasmic reticulum membrane)
   Genes: Hanpo2_82309
   Evidence: PMID 22345606
   Note: Included by getModelFromHomology

112. PI 4-P phosphatase (1-16:1, 2-16:1), ER membrane, EC 3.1.3.-
   H2O + 1-phosphatidyl-1D-myo-inositol 4-phosphate (1-16:1, 2-16:1) => phosphate + 1-phosphatidyl-1D-myo-inositol (1-16:1, 2-16:1)  (endoplasmic reticulum membrane)
   Genes: Hanpo2_82309
   Evidence: PMID 22345606
   Note: Included by getModelFromHomology

113. PI 4-P phosphatase (1-18:0, 2-16:1), ER membrane, EC 3.1.3.-
   H2O + 1-phosphatidyl-1D-myo-inositol 4-phosphate (1-18:0, 2-16:1) => phosphate + 1-phosphatidyl-1D-myo-inositol (1-18:0, 2-16:1)  (endoplasmic reticulum membrane)
   Genes: Hanpo2_82309
   Evidence: PMID 22345606
   Note: Included by getModelFromHomology

114. PI 4-P phosphatase (1-18:1, 2-16:1), ER membrane, EC 3.1.3.-
   H2O + 1-phosphatidyl-1D-myo-inositol 4-phosphate (1-18:1, 2-16:1) => phosphate + 1-phosphatidyl-1D-myo-inositol (1-18:1, 2-16:1)  (endoplasmic reticulum membrane)
   Genes: Hanpo2_82309
   Evidence: PMID 22345606
   Note: Included by getModelFromHomology

115. PI 4-P phosphatase (1-16:0, 2-18:1), ER membrane, EC 3.1.3.-
   H2O + 1-phosphatidyl-1D-myo-inositol 4-phosphate (1-16:0, 2-18:1) => phosphate + 1-phosphatidyl-1D-myo-inositol (1-16:0, 2-18:1)  (endoplasmic reticulum membrane)
   Genes: Hanpo2_82309
   Evidence: PMID 22345606
   Note: Included by getModelFromHomology

116. PI 4-P phosphatase (1-16:1, 2-18:1), ER membrane, EC 3.1.3.-
   H2O + 1-phosphatidyl-1D-myo-inositol 4-phosphate (1-16:1, 2-18:1) => phosphate + 1-phosphatidyl-1D-myo-inositol (1-16:1, 2-18:1)  (endoplasmic reticulum membrane)
   Genes: Hanpo2_82309
   Evidence: PMID 22345606
   Note: Included by getModelFromHomology

117. PI 4-P phosphatase (1-18:0, 2-18:1), ER membrane, EC 3.1.3.-
   H2O + 1-phosphatidyl-1D-myo-inositol 4-phosphate (1-18:0, 2-18:1) => phosphate + 1-phosphatidyl-1D-myo-inositol (1-18:0, 2-18:1)  (endoplasmic reticulum membrane)
   Genes: Hanpo2_82309
   Evidence: PMID 22345606
   Note: Included by getModelFromHomology

118. PI 4-P phosphatase (1-18:1, 2-18:1), ER membrane, EC 3.1.3.-
   H2O + 1-phosphatidyl-1D-myo-inositol 4-phosphate (1-18:1, 2-18:1) => phosphate + 1-phosphatidyl-1D-myo-inositol (1-18:1, 2-18:1)  (endoplasmic reticulum membrane)
   Genes: Hanpo2_82309
   Evidence: PMID 22345606
   Note: Included by getModelFromHomology

119. PI 3,5-P2 phosphatase (1-16:0, 2-16:1), cell envelope, EC 3.1.3.-, 3.1.3.36
   H2O + 1-phosphatidyl-1D-myo-inositol 3,5-bisphosphate (1-16:0, 2-16:1) => 1-phosphatidyl-1D-myo-inositol 3-phosphate (1-16:0, 2-16:1) + phosphate  (cell envelope)
   Genes: Hanpo2_17384 or Hanpo2_92152
   Evidence: PMID 22345606
   Note: Included by getModelFromHomology

120. PI 3-P phosphatase (1-16:0, 2-16:1), cell envelope, EC 3.1.3.-, 3.1.3.36
   H2O + 1-phosphatidyl-1D-myo-inositol 3-phosphate (1-16:0, 2-16:1) => 1-phosphatidyl-1D-myo-inositol (1-16:0, 2-16:1) + phosphate  (cell envelope)
   Genes: Hanpo2_17384 or Hanpo2_92152
   Evidence: PMID 22345606
   Note: Included by getModelFromHomology

121. phosphatidylinositol 4-kinase (1-16:0, 2-16:1), cell envelope, EC 2.7.1.67
   ATP + 1-phosphatidyl-1D-myo-inositol (1-16:0, 2-16:1) => H+ + ADP + 1-phosphatidyl-1D-myo-inositol 4-phosphate (1-16:0, 2-16:1)  (cell envelope)
   Genes: Hanpo2_13110 or Hanpo2_15090 or Hanpo2_17481
   Evidence: PMID 22345606
   Note: Included by getModelFromHomology

122. PI 4-P 5-kinase (1-16:0, 2-16:1), cell envelope, EC 2.7.1.68
   ATP + 1-phosphatidyl-1D-myo-inositol 4-phosphate (1-16:0, 2-16:1) => H+ + ADP + 1-phosphatidyl-1D-myo-inositol 4,5-bisphosphate (1-16:0, 2-16:1)  (cell envelope)
   Genes: Hanpo2_45305
   Evidence: PMID 22345606
   Note: Included by getModelFromHomology

123. PI 4,5-P2 phosphatase (1-16:0, 2-16:1), cell envelope, EC 3.1.3.-, 3.1.3.36
   1-phosphatidyl-1D-myo-inositol 4,5-bisphosphate (1-16:0, 2-16:1) + H2O => 1-phosphatidyl-1D-myo-inositol 4-phosphate (1-16:0, 2-16:1) + phosphate  (cell envelope)
   Genes: Hanpo2_17384 or Hanpo2_92152
   Evidence: PMID 22345606
   Note: Included by getModelFromHomology

124. PI 4-P phosphatase (1-16:0, 2-16:1), cell envelope, EC 3.1.3.-, 3.1.3.36
   1-phosphatidyl-1D-myo-inositol 4-phosphate (1-16:0, 2-16:1) + H2O => 1-phosphatidyl-1D-myo-inositol (1-16:0, 2-16:1) + phosphate  (cell envelope)
   Genes: Hanpo2_17384 or Hanpo2_92152
   Evidence: PMID 22345606
   Note: Included by getModelFromHomology

125. PI 3,5-P2 phosphatase (1-16:1, 2-16:1), cell envelope, EC 3.1.3.-, 3.1.3.36
   H2O + 1-phosphatidyl-1D-myo-inositol 3,5-bisphosphate (1-16:1, 2-16:1) => phosphate + 1-phosphatidyl-1D-myo-inositol 3-phosphate (1-16:1, 2-16:1)  (cell envelope)
   Genes: Hanpo2_17384 or Hanpo2_92152
   Evidence: PMID 22345606
   Note: Included by getModelFromHomology

126. PI 3-P phosphatase (1-16:1, 2-16:1), cell envelope, EC 3.1.3.-, 3.1.3.36
   H2O + 1-phosphatidyl-1D-myo-inositol 3-phosphate (1-16:1, 2-16:1) => 1-phosphatidyl-1D-myo-inositol (1-16:1, 2-16:1) + phosphate  (cell envelope)
   Genes: Hanpo2_17384 or Hanpo2_92152
   Evidence: PMID 22345606
   Note: Included by getModelFromHomology

127. phosphatidylinositol 4-kinase (1-16:1, 2-16:1), cell envelope, EC 2.7.1.67
   ATP + 1-phosphatidyl-1D-myo-inositol (1-16:1, 2-16:1) => H+ + ADP + 1-phosphatidyl-1D-myo-inositol 4-phosphate (1-16:1, 2-16:1)  (cell envelope)
   Genes: Hanpo2_13110 or Hanpo2_15090 or Hanpo2_17481
   Evidence: PMID 22345606
   Note: Included by getModelFromHomology

128. PI 4-P 5-kinase (1-16:1, 2-16:1), cell envelope, EC 2.7.1.68
   ATP + 1-phosphatidyl-1D-myo-inositol 4-phosphate (1-16:1, 2-16:1) => H+ + ADP + 1-phosphatidyl-1D-myo-inositol 4,5-bisphosphate (1-16:1, 2-16:1)  (cell envelope)
   Genes: Hanpo2_45305
   Evidence: PMID 22345606
   Note: Included by getModelFromHomology

129. PI 4,5-P2 phosphatase (1-16:1, 2-16:1), cell envelope, EC 3.1.3.-, 3.1.3.36
   1-phosphatidyl-1D-myo-inositol 4,5-bisphosphate (1-16:1, 2-16:1) + H2O => 1-phosphatidyl-1D-myo-inositol 4-phosphate (1-16:1, 2-16:1) + phosphate  (cell envelope)
   Genes: Hanpo2_17384 or Hanpo2_92152
   Evidence: PMID 22345606
   Note: Included by getModelFromHomology

130. PI 4-P phosphatase (1-16:1, 2-16:1), cell envelope, EC 3.1.3.-, 3.1.3.36
   1-phosphatidyl-1D-myo-inositol 4-phosphate (1-16:1, 2-16:1) + H2O => 1-phosphatidyl-1D-myo-inositol (1-16:1, 2-16:1) + phosphate  (cell envelope)
   Genes: Hanpo2_17384 or Hanpo2_92152
   Evidence: PMID 22345606
   Note: Included by getModelFromHomology

131. PI 3,5-P2 phosphatase (1-18:0, 2-16:1), cell envelope, EC 3.1.3.-, 3.1.3.36
   H2O + 1-phosphatidyl-1D-myo-inositol 3,5-bisphosphate (1-18:0, 2-16:1) => phosphate + 1-phosphatidyl-1D-myo-inositol 3-phosphate (1-18:0, 2-16:1)  (cell envelope)
   Genes: Hanpo2_17384 or Hanpo2_92152
   Evidence: PMID 22345606
   Note: Included by getModelFromHomology

132. PI 3-P phosphatase (1-18:0, 2-16:1), cell envelope, EC 3.1.3.-, 3.1.3.36
   H2O + 1-phosphatidyl-1D-myo-inositol 3-phosphate (1-18:0, 2-16:1) => 1-phosphatidyl-1D-myo-inositol (1-18:0, 2-16:1) + phosphate  (cell envelope)
   Genes: Hanpo2_17384 or Hanpo2_92152
   Evidence: PMID 22345606
   Note: Included by getModelFromHomology

133. phosphatidylinositol 4-kinase (1-18:0, 2-16:1), cell envelope, EC 2.7.1.67
   ATP + 1-phosphatidyl-1D-myo-inositol (1-18:0, 2-16:1) => H+ + ADP + 1-phosphatidyl-1D-myo-inositol 4-phosphate (1-18:0, 2-16:1)  (cell envelope)
   Genes: Hanpo2_13110 or Hanpo2_15090 or Hanpo2_17481
   Evidence: PMID 22345606
   Note: Included by getModelFromHomology

134. PI 4-P 5-kinase (1-18:0, 2-16:1), cell envelope, EC 2.7.1.68
   ATP + 1-phosphatidyl-1D-myo-inositol 4-phosphate (1-18:0, 2-16:1) => H+ + ADP + 1-phosphatidyl-1D-myo-inositol 4,5-bisphosphate (1-18:0, 2-16:1)  (cell envelope)
   Genes: Hanpo2_45305
   Evidence: PMID 22345606
   Note: Included by getModelFromHomology

135. PI 4,5-P2 phosphatase (1-18:0, 2-16:1), cell envelope, EC 3.1.3.-, 3.1.3.36
   1-phosphatidyl-1D-myo-inositol 4,5-bisphosphate (1-18:0, 2-16:1) + H2O => 1-phosphatidyl-1D-myo-inositol 4-phosphate (1-18:0, 2-16:1) + phosphate  (cell envelope)
   Genes: Hanpo2_17384 or Hanpo2_92152
   Evidence: PMID 22345606
   Note: Included by getModelFromHomology

136. PI 4-P phosphatase (1-18:0, 2-16:1), cell envelope, EC 3.1.3.-, 3.1.3.36
   1-phosphatidyl-1D-myo-inositol 4-phosphate (1-18:0, 2-16:1) + H2O => 1-phosphatidyl-1D-myo-inositol (1-18:0, 2-16:1) + phosphate  (cell envelope)
   Genes: Hanpo2_17384 or Hanpo2_92152
   Evidence: PMID 22345606
   Note: Included by getModelFromHomology

137. PI 3,5-P2 phosphatase (1-18:1, 2-16:1), cell envelope, EC 3.1.3.-, 3.1.3.36
   H2O + 1-phosphatidyl-1D-myo-inositol 3,5-bisphosphate (1-18:1, 2-16:1) => phosphate + 1-phosphatidyl-1D-myo-inositol 3-phosphate (1-18:1, 2-16:1)  (cell envelope)
   Genes: Hanpo2_17384 or Hanpo2_92152
   Evidence: PMID 22345606
   Note: Included by getModelFromHomology

138. PI 3-P phosphatase (1-18:1, 2-16:1), cell envelope, EC 3.1.3.-, 3.1.3.36
   H2O + 1-phosphatidyl-1D-myo-inositol 3-phosphate (1-18:1, 2-16:1) => 1-phosphatidyl-1D-myo-inositol (1-18:1, 2-16:1) + phosphate  (cell envelope)
   Genes: Hanpo2_17384 or Hanpo2_92152
   Evidence: PMID 22345606
   Note: Included by getModelFromHomology

139. phosphatidylinositol 4-kinase (1-18:1, 2-16:1), cell envelope, EC 2.7.1.67
   ATP + 1-phosphatidyl-1D-myo-inositol (1-18:1, 2-16:1) => H+ + ADP + 1-phosphatidyl-1D-myo-inositol 4-phosphate (1-18:1, 2-16:1)  (cell envelope)
   Genes: Hanpo2_13110 or Hanpo2_15090 or Hanpo2_17481
   Evidence: PMID 22345606
   Note: Included by getModelFromHomology

140. PI 4-P 5-kinase (1-18:1, 2-16:1), cell envelope, EC 2.7.1.68
   ATP + 1-phosphatidyl-1D-myo-inositol 4-phosphate (1-18:1, 2-16:1) => H+ + ADP + 1-phosphatidyl-1D-myo-inositol 4,5-bisphosphate (1-18:1, 2-16:1)  (cell envelope)
   Genes: Hanpo2_45305
   Evidence: PMID 22345606
   Note: Included by getModelFromHomology

141. PI 4,5-P2 phosphatase (1-18:1, 2-16:1), cell envelope, EC 3.1.3.-, 3.1.3.36
   1-phosphatidyl-1D-myo-inositol 4,5-bisphosphate (1-18:1, 2-16:1) + H2O => 1-phosphatidyl-1D-myo-inositol 4-phosphate (1-18:1, 2-16:1) + phosphate  (cell envelope)
   Genes: Hanpo2_17384 or Hanpo2_92152
   Evidence: PMID 22345606
   Note: Included by getModelFromHomology

142. PI 4-P phosphatase (1-18:1, 2-16:1), cell envelope, EC 3.1.3.-, 3.1.3.36
   1-phosphatidyl-1D-myo-inositol 4-phosphate (1-18:1, 2-16:1) + H2O => 1-phosphatidyl-1D-myo-inositol (1-18:1, 2-16:1) + phosphate  (cell envelope)
   Genes: Hanpo2_17384 or Hanpo2_92152
   Evidence: PMID 22345606
   Note: Included by getModelFromHomology

143. PI 3,5-P2 phosphatase (1-16:0, 2-18:1), cell envelope, EC 3.1.3.-, 3.1.3.36
   H2O + 1-phosphatidyl-1D-myo-inositol 3,5-bisphosphate (1-16:0, 2-18:1) => phosphate + 1-phosphatidyl-1D-myo-inositol 3-phosphate (1-16:0, 2-18:1)  (cell envelope)
   Genes: Hanpo2_17384 or Hanpo2_92152
   Evidence: PMID 22345606
   Note: Included by getModelFromHomology

144. PI 3-P phosphatase (1-16:0, 2-18:1), cell envelope, EC 3.1.3.-, 3.1.3.36
   H2O + 1-phosphatidyl-1D-myo-inositol 3-phosphate (1-16:0, 2-18:1) => 1-phosphatidyl-1D-myo-inositol (1-16:0, 2-18:1) + phosphate  (cell envelope)
   Genes: Hanpo2_17384 or Hanpo2_92152
   Evidence: PMID 22345606
   Note: Included by getModelFromHomology

145. phosphatidylinositol 4-kinase (1-16:0, 2-18:1), cell envelope, EC 2.7.1.67
   ATP + 1-phosphatidyl-1D-myo-inositol (1-16:0, 2-18:1) => H+ + ADP + 1-phosphatidyl-1D-myo-inositol 4-phosphate (1-16:0, 2-18:1)  (cell envelope)
   Genes: Hanpo2_13110 or Hanpo2_15090 or Hanpo2_17481
   Evidence: PMID 22345606
   Note: Included by getModelFromHomology

146. PI 4-P 5-kinase (1-16:0, 2-18:1), cell envelope, EC 2.7.1.68
   ATP + 1-phosphatidyl-1D-myo-inositol 4-phosphate (1-16:0, 2-18:1) => H+ + ADP + 1-phosphatidyl-1D-myo-inositol 4,5-bisphosphate (1-16:0, 2-18:1)  (cell envelope)
   Genes: Hanpo2_45305
   Evidence: PMID 22345606
   Note: Included by getModelFromHomology

147. PI 4,5-P2 phosphatase (1-16:0, 2-18:1), cell envelope, EC 3.1.3.-, 3.1.3.36
   1-phosphatidyl-1D-myo-inositol 4,5-bisphosphate (1-16:0, 2-18:1) + H2O => 1-phosphatidyl-1D-myo-inositol 4-phosphate (1-16:0, 2-18:1) + phosphate  (cell envelope)
   Genes: Hanpo2_17384 or Hanpo2_92152
   Evidence: PMID 22345606
   Note: Included by getModelFromHomology

148. PI 4-P phosphatase (1-16:0, 2-18:1), cell envelope, EC 3.1.3.-, 3.1.3.36
   1-phosphatidyl-1D-myo-inositol 4-phosphate (1-16:0, 2-18:1) + H2O => 1-phosphatidyl-1D-myo-inositol (1-16:0, 2-18:1) + phosphate  (cell envelope)
   Genes: Hanpo2_17384 or Hanpo2_92152
   Evidence: PMID 22345606
   Note: Included by getModelFromHomology

149. PI 3,5-P2 phosphatase (1-16:1, 2-18:1), cell envelope, EC 3.1.3.-, 3.1.3.36
   H2O + 1-phosphatidyl-1D-myo-inositol 3,5-bisphosphate (1-16:1, 2-18:1) => phosphate + 1-phosphatidyl-1D-myo-inositol 3-phosphate (1-16:1, 2-18:1)  (cell envelope)
   Genes: Hanpo2_17384 or Hanpo2_92152
   Evidence: PMID 22345606
   Note: Included by getModelFromHomology

150. PI 3-P phosphatase (1-16:1, 2-18:1), cell envelope, EC 3.1.3.-, 3.1.3.36
   H2O + 1-phosphatidyl-1D-myo-inositol 3-phosphate (1-16:1, 2-18:1) => 1-phosphatidyl-1D-myo-inositol (1-16:1, 2-18:1) + phosphate  (cell envelope)
   Genes: Hanpo2_17384 or Hanpo2_92152
   Evidence: PMID 22345606
   Note: Included by getModelFromHomology

151. phosphatidylinositol 4-kinase (1-16:1, 2-18:1), cell envelope, EC 2.7.1.67
   ATP + 1-phosphatidyl-1D-myo-inositol (1-16:1, 2-18:1) => H+ + ADP + 1-phosphatidyl-1D-myo-inositol 4-phosphate (1-16:1, 2-18:1)  (cell envelope)
   Genes: Hanpo2_13110 or Hanpo2_15090 or Hanpo2_17481
   Evidence: PMID 22345606
   Note: Included by getModelFromHomology

152. PI 4-P 5-kinase (1-16:1, 2-18:1), cell envelope, EC 2.7.1.68
   ATP + 1-phosphatidyl-1D-myo-inositol 4-phosphate (1-16:1, 2-18:1) => H+ + ADP + 1-phosphatidyl-1D-myo-inositol 4,5-bisphosphate (1-16:1, 2-18:1)  (cell envelope)
   Genes: Hanpo2_45305
   Evidence: PMID 22345606
   Note: Included by getModelFromHomology

153. PI 4,5-P2 phosphatase (1-16:1, 2-18:1), cell envelope, EC 3.1.3.-, 3.1.3.36
   1-phosphatidyl-1D-myo-inositol 4,5-bisphosphate (1-16:1, 2-18:1) + H2O => 1-phosphatidyl-1D-myo-inositol 4-phosphate (1-16:1, 2-18:1) + phosphate  (cell envelope)
   Genes: Hanpo2_17384 or Hanpo2_92152
   Evidence: PMID 22345606
   Note: Included by getModelFromHomology

154. PI 4-P phosphatase (1-16:1, 2-18:1), cell envelope, EC 3.1.3.-, 3.1.3.36
   1-phosphatidyl-1D-myo-inositol 4-phosphate (1-16:1, 2-18:1) + H2O => 1-phosphatidyl-1D-myo-inositol (1-16:1, 2-18:1) + phosphate  (cell envelope)
   Genes: Hanpo2_17384 or Hanpo2_92152
   Evidence: PMID 22345606
   Note: Included by getModelFromHomology

155. PI 3,5-P2 phosphatase (1-18:0, 2-18:1), cell envelope, EC 3.1.3.-, 3.1.3.36
   H2O + 1-phosphatidyl-1D-myo-inositol 3,5-bisphosphate (1-18:0, 2-18:1) => phosphate + 1-phosphatidyl-1D-myo-inositol 3-phosphate (1-18:0, 2-18:1)  (cell envelope)
   Genes: Hanpo2_17384 or Hanpo2_92152
   Evidence: PMID 22345606
   Note: Included by getModelFromHomology

156. PI 3-P phosphatase (1-18:0, 2-18:1), cell envelope, EC 3.1.3.-, 3.1.3.36
   H2O + 1-phosphatidyl-1D-myo-inositol 3-phosphate (1-18:0, 2-18:1) => 1-phosphatidyl-1D-myo-inositol (1-18:0, 2-18:1) + phosphate  (cell envelope)
   Genes: Hanpo2_17384 or Hanpo2_92152
   Evidence: PMID 22345606
   Note: Included by getModelFromHomology

157. phosphatidylinositol 4-kinase (1-18:0, 2-18:1), cell envelope, EC 2.7.1.67
   ATP + 1-phosphatidyl-1D-myo-inositol (1-18:0, 2-18:1) => H+ + ADP + 1-phosphatidyl-1D-myo-inositol 4-phosphate (1-18:0, 2-18:1)  (cell envelope)
   Genes: Hanpo2_13110 or Hanpo2_15090 or Hanpo2_17481
   Evidence: PMID 22345606
   Note: Included by getModelFromHomology

158. PI 4-P 5-kinase (1-18:0, 2-18:1), cell envelope, EC 2.7.1.68
   ATP + 1-phosphatidyl-1D-myo-inositol 4-phosphate (1-18:0, 2-18:1) => H+ + ADP + 1-phosphatidyl-1D-myo-inositol 4,5-bisphosphate (1-18:0, 2-18:1)  (cell envelope)
   Genes: Hanpo2_45305
   Evidence: PMID 22345606
   Note: Included by getModelFromHomology

159. PI 4,5-P2 phosphatase (1-18:0, 2-18:1), cell envelope, EC 3.1.3.-, 3.1.3.36
   1-phosphatidyl-1D-myo-inositol 4,5-bisphosphate (1-18:0, 2-18:1) + H2O => 1-phosphatidyl-1D-myo-inositol 4-phosphate (1-18:0, 2-18:1) + phosphate  (cell envelope)
   Genes: Hanpo2_17384 or Hanpo2_92152
   Evidence: PMID 22345606
   Note: Included by getModelFromHomology

160. PI 4-P phosphatase (1-18:0, 2-18:1), cell envelope, EC 3.1.3.-, 3.1.3.36
   1-phosphatidyl-1D-myo-inositol 4-phosphate (1-18:0, 2-18:1) + H2O => 1-phosphatidyl-1D-myo-inositol (1-18:0, 2-18:1) + phosphate  (cell envelope)
   Genes: Hanpo2_17384 or Hanpo2_92152
   Evidence: PMID 22345606
   Note: Included by getModelFromHomology

161. PI 3,5-P2 phosphatase (1-18:1, 2-18:1), cell envelope, EC 3.1.3.-, 3.1.3.36
   H2O + 1-phosphatidyl-1D-myo-inositol 3,5-bisphosphate (1-18:1, 2-18:1) => phosphate + 1-phosphatidyl-1D-myo-inositol 3-phosphate (1-18:1, 2-18:1)  (cell envelope)
   Genes: Hanpo2_17384 or Hanpo2_92152
   Evidence: PMID 22345606
   Note: Included by getModelFromHomology

162. PI 3-P phosphatase (1-18:1, 2-18:1), cell envelope, EC 3.1.3.-, 3.1.3.36
   H2O + 1-phosphatidyl-1D-myo-inositol 3-phosphate (1-18:1, 2-18:1) => 1-phosphatidyl-1D-myo-inositol (1-18:1, 2-18:1) + phosphate  (cell envelope)
   Genes: Hanpo2_17384 or Hanpo2_92152
   Evidence: PMID 22345606
   Note: Included by getModelFromHomology

163. phosphatidylinositol 4-kinase (1-18:1, 2-18:1), cell envelope, EC 2.7.1.67
   ATP + 1-phosphatidyl-1D-myo-inositol (1-18:1, 2-18:1) => H+ + ADP + 1-phosphatidyl-1D-myo-inositol 4-phosphate (1-18:1, 2-18:1)  (cell envelope)
   Genes: Hanpo2_13110 or Hanpo2_15090 or Hanpo2_17481
   Evidence: PMID 22345606
   Note: Included by getModelFromHomology

164. PI 4-P 5-kinase (1-18:1, 2-18:1), cell envelope, EC 2.7.1.68
   ATP + 1-phosphatidyl-1D-myo-inositol 4-phosphate (1-18:1, 2-18:1) => H+ + ADP + 1-phosphatidyl-1D-myo-inositol 4,5-bisphosphate (1-18:1, 2-18:1)  (cell envelope)
   Genes: Hanpo2_45305
   Evidence: PMID 22345606
   Note: Included by getModelFromHomology

165. PI 4,5-P2 phosphatase (1-18:1, 2-18:1), cell envelope, EC 3.1.3.-, 3.1.3.36
   1-phosphatidyl-1D-myo-inositol 4,5-bisphosphate (1-18:1, 2-18:1) + H2O => 1-phosphatidyl-1D-myo-inositol 4-phosphate (1-18:1, 2-18:1) + phosphate  (cell envelope)
   Genes: Hanpo2_17384 or Hanpo2_92152
   Evidence: PMID 22345606
   Note: Included by getModelFromHomology

166. PI 4-P phosphatase (1-18:1, 2-18:1), cell envelope, EC 3.1.3.-, 3.1.3.36
   1-phosphatidyl-1D-myo-inositol 4-phosphate (1-18:1, 2-18:1) + H2O => 1-phosphatidyl-1D-myo-inositol (1-18:1, 2-18:1) + phosphate  (cell envelope)
   Genes: Hanpo2_17384 or Hanpo2_92152
   Evidence: PMID 22345606
   Note: Included by getModelFromHomology

167. PI 3,5-P2 phosphatase (1-16:0, 2-16:1), cytoplasm, EC 3.1.3.-, 3.1.3.36
   H2O + 1-phosphatidyl-1D-myo-inositol 3,5-bisphosphate (1-16:0, 2-16:1) => phosphate + 1-phosphatidyl-1D-myo-inositol 3-phosphate (1-16:0, 2-16:1)  (cytoplasm)
   Genes: Hanpo2_17384 or Hanpo2_92152
   Evidence: PMID 22345606
   Note: Included by getModelFromHomology

168. PI 3-P phosphatase (1-16:0, 2-16:1), cytoplasm, EC 3.1.3.-, 3.1.3.36, 3.1.3.64
   H2O + 1-phosphatidyl-1D-myo-inositol 3-phosphate (1-16:0, 2-16:1) => phosphate + 1-phosphatidyl-1D-myo-inositol (1-16:0, 2-16:1)  (cytoplasm)
   Genes: Hanpo2_17384 or Hanpo2_92152 or Hanpo2_94126
   Evidence: PMID 22345606
   Note: Included by getModelFromHomology

169. PI 3,5-P2 phosphatase (1-16:1, 2-16:1), cytoplasm, EC 3.1.3.-, 3.1.3.36
   H2O + 1-phosphatidyl-1D-myo-inositol 3,5-bisphosphate (1-16:1, 2-16:1) => phosphate + 1-phosphatidyl-1D-myo-inositol 3-phosphate (1-16:1, 2-16:1)  (cytoplasm)
   Genes: Hanpo2_17384 or Hanpo2_92152
   Evidence: PMID 22345606
   Note: Included by getModelFromHomology

170. PI 3-P phosphatase (1-16:1, 2-16:1), cytoplasm, EC 3.1.3.-, 3.1.3.36, 3.1.3.64
   H2O + 1-phosphatidyl-1D-myo-inositol 3-phosphate (1-16:1, 2-16:1) => phosphate + 1-phosphatidyl-1D-myo-inositol (1-16:1, 2-16:1)  (cytoplasm)
   Genes: Hanpo2_17384 or Hanpo2_92152 or Hanpo2_94126
   Evidence: PMID 22345606
   Note: Included by getModelFromHomology

171. PI 3,5-P2 phosphatase (1-18:0, 2-16:1), cytoplasm, EC 3.1.3.-, 3.1.3.36
   H2O + 1-phosphatidyl-1D-myo-inositol 3,5-bisphosphate (1-18:0, 2-16:1) => phosphate + 1-phosphatidyl-1D-myo-inositol 3-phosphate (1-18:0, 2-16:1)  (cytoplasm)
   Genes: Hanpo2_17384 or Hanpo2_92152
   Evidence: PMID 22345606
   Note: Included by getModelFromHomology

172. PI 3-P phosphatase (1-18:0, 2-16:1), cytoplasm, EC 3.1.3.-, 3.1.3.36, 3.1.3.64
   H2O + 1-phosphatidyl-1D-myo-inositol 3-phosphate (1-18:0, 2-16:1) => phosphate + 1-phosphatidyl-1D-myo-inositol (1-18:0, 2-16:1)  (cytoplasm)
   Genes: Hanpo2_17384 or Hanpo2_92152 or Hanpo2_94126
   Evidence: PMID 22345606
   Note: Included by getModelFromHomology

173. PI 3,5-P2 phosphatase (1-18:1, 2-16:1), cytoplasm, EC 3.1.3.-, 3.1.3.36
   H2O + 1-phosphatidyl-1D-myo-inositol 3,5-bisphosphate (1-18:1, 2-16:1) => phosphate + 1-phosphatidyl-1D-myo-inositol 3-phosphate (1-18:1, 2-16:1)  (cytoplasm)
   Genes: Hanpo2_17384 or Hanpo2_92152
   Evidence: PMID 22345606
   Note: Included by getModelFromHomology

174. PI 3-P phosphatase (1-18:1, 2-16:1), cytoplasm, EC 3.1.3.-, 3.1.3.36, 3.1.3.64
   H2O + 1-phosphatidyl-1D-myo-inositol 3-phosphate (1-18:1, 2-16:1) => phosphate + 1-phosphatidyl-1D-myo-inositol (1-18:1, 2-16:1)  (cytoplasm)
   Genes: Hanpo2_17384 or Hanpo2_92152 or Hanpo2_94126
   Evidence: PMID 22345606
   Note: Included by getModelFromHomology

175. PI 3,5-P2 phosphatase (1-16:0, 2-18:1), cytoplasm, EC 3.1.3.-, 3.1.3.36
   H2O + 1-phosphatidyl-1D-myo-inositol 3,5-bisphosphate (1-16:0, 2-18:1) => phosphate + 1-phosphatidyl-1D-myo-inositol 3-phosphate (1-16:0, 2-18:1)  (cytoplasm)
   Genes: Hanpo2_17384 or Hanpo2_92152
   Evidence: PMID 22345606
   Note: Included by getModelFromHomology

176. PI 3-P phosphatase (1-16:0, 2-18:1), cytoplasm, EC 3.1.3.-, 3.1.3.36, 3.1.3.64
   H2O + 1-phosphatidyl-1D-myo-inositol 3-phosphate (1-16:0, 2-18:1) => phosphate + 1-phosphatidyl-1D-myo-inositol (1-16:0, 2-18:1)  (cytoplasm)
   Genes: Hanpo2_17384 or Hanpo2_92152 or Hanpo2_94126
   Evidence: PMID 22345606
   Note: Included by getModelFromHomology

177. PI 3,5-P2 phosphatase (1-16:1, 2-18:1), cytoplasm, EC 3.1.3.-, 3.1.3.36
   H2O + 1-phosphatidyl-1D-myo-inositol 3,5-bisphosphate (1-16:1, 2-18:1) => phosphate + 1-phosphatidyl-1D-myo-inositol 3-phosphate (1-16:1, 2-18:1)  (cytoplasm)
   Genes: Hanpo2_17384 or Hanpo2_92152
   Evidence: PMID 22345606
   Note: Included by getModelFromHomology

178. PI 3-P phosphatase (1-16:1, 2-18:1), cytoplasm, EC 3.1.3.-, 3.1.3.36, 3.1.3.64
   H2O + 1-phosphatidyl-1D-myo-inositol 3-phosphate (1-16:1, 2-18:1) => phosphate + 1-phosphatidyl-1D-myo-inositol (1-16:1, 2-18:1)  (cytoplasm)
   Genes: Hanpo2_17384 or Hanpo2_92152 or Hanpo2_94126
   Evidence: PMID 22345606
   Note: Included by getModelFromHomology

179. PI 3,5-P2 phosphatase (1-18:0, 2-18:1), cytoplasm, EC 3.1.3.-, 3.1.3.36
   H2O + 1-phosphatidyl-1D-myo-inositol 3,5-bisphosphate (1-18:0, 2-18:1) => phosphate + 1-phosphatidyl-1D-myo-inositol 3-phosphate (1-18:0, 2-18:1)  (cytoplasm)
   Genes: Hanpo2_17384 or Hanpo2_92152
   Evidence: PMID 22345606
   Note: Included by getModelFromHomology

180. PI 3-P phosphatase (1-18:0, 2-18:1), cytoplasm, EC 3.1.3.-, 3.1.3.36, 3.1.3.64
   H2O + 1-phosphatidyl-1D-myo-inositol 3-phosphate (1-18:0, 2-18:1) => phosphate + 1-phosphatidyl-1D-myo-inositol (1-18:0, 2-18:1)  (cytoplasm)
   Genes: Hanpo2_17384 or Hanpo2_92152 or Hanpo2_94126
   Evidence: PMID 22345606
   Note: Included by getModelFromHomology

181. PI 3,5-P2 phosphatase (1-18:1, 2-18:1), cytoplasm, EC 3.1.3.-, 3.1.3.36
   H2O + 1-phosphatidyl-1D-myo-inositol 3,5-bisphosphate (1-18:1, 2-18:1) => phosphate + 1-phosphatidyl-1D-myo-inositol 3-phosphate (1-18:1, 2-18:1)  (cytoplasm)
   Genes: Hanpo2_17384 or Hanpo2_92152
   Evidence: PMID 22345606
   Note: Included by getModelFromHomology

182. PI 3-P phosphatase (1-18:1, 2-18:1), cytoplasm, EC 3.1.3.-, 3.1.3.36, 3.1.3.64
   H2O + 1-phosphatidyl-1D-myo-inositol 3-phosphate (1-18:1, 2-18:1) => phosphate + 1-phosphatidyl-1D-myo-inositol (1-18:1, 2-18:1)  (cytoplasm)
   Genes: Hanpo2_17384 or Hanpo2_92152 or Hanpo2_94126
   Evidence: PMID 22345606
   Note: Included by getModelFromHomology

183. PI 4,5-P2 phosphatase (1-16:0, 2-16:1), cytoplasm, EC 3.1.3.-, 3.1.3.36
   H2O + 1-phosphatidyl-1D-myo-inositol 4,5-bisphosphate (1-16:0, 2-16:1) => phosphate + 1-phosphatidyl-1D-myo-inositol 4-phosphate (1-16:0, 2-16:1)  (cytoplasm)
   Genes: Hanpo2_17384 or Hanpo2_92152
   Evidence: PMID 22345606
   Note: Included by getModelFromHomology

184. PI 4-P phosphatase (1-16:0, 2-16:1), cytoplasm, EC 3.1.3.-, 3.1.3.36
   H2O + 1-phosphatidyl-1D-myo-inositol 4-phosphate (1-16:0, 2-16:1) => phosphate + 1-phosphatidyl-1D-myo-inositol (1-16:0, 2-16:1)  (cytoplasm)
   Genes: Hanpo2_17384 or Hanpo2_92152
   Evidence: PMID 22345606
   Note: Included by getModelFromHomology

185. PI 4,5-P2 phosphatase (1-16:1, 2-16:1), cytoplasm, EC 3.1.3.-, 3.1.3.36
   H2O + 1-phosphatidyl-1D-myo-inositol 4,5-bisphosphate (1-16:1, 2-16:1) => phosphate + 1-phosphatidyl-1D-myo-inositol 4-phosphate (1-16:1, 2-16:1)  (cytoplasm)
   Genes: Hanpo2_17384 or Hanpo2_92152
   Evidence: PMID 22345606
   Note: Included by getModelFromHomology

186. PI 4-P phosphatase (1-16:1, 2-16:1), cytoplasm, EC 3.1.3.-, 3.1.3.36
   H2O + 1-phosphatidyl-1D-myo-inositol 4-phosphate (1-16:1, 2-16:1) => phosphate + 1-phosphatidyl-1D-myo-inositol (1-16:1, 2-16:1)  (cytoplasm)
   Genes: Hanpo2_17384 or Hanpo2_92152
   Evidence: PMID 22345606
   Note: Included by getModelFromHomology

187. PI 4,5-P2 phosphatase (1-18:0, 2-16:1), cytoplasm, EC 3.1.3.-, 3.1.3.36
   H2O + 1-phosphatidyl-1D-myo-inositol 4,5-bisphosphate (1-18:0, 2-16:1) => phosphate + 1-phosphatidyl-1D-myo-inositol 4-phosphate (1-18:0, 2-16:1)  (cytoplasm)
   Genes: Hanpo2_17384 or Hanpo2_92152
   Evidence: PMID 22345606
   Note: Included by getModelFromHomology

188. PI 4-P phosphatase (1-18:0, 2-16:1), cytoplasm, EC 3.1.3.-, 3.1.3.36
   H2O + 1-phosphatidyl-1D-myo-inositol 4-phosphate (1-18:0, 2-16:1) => phosphate + 1-phosphatidyl-1D-myo-inositol (1-18:0, 2-16:1)  (cytoplasm)
   Genes: Hanpo2_17384 or Hanpo2_92152
   Evidence: PMID 22345606
   Note: Included by getModelFromHomology

189. PI 4,5-P2 phosphatase (1-18:1, 2-16:1), cytoplasm, EC 3.1.3.-, 3.1.3.36
   H2O + 1-phosphatidyl-1D-myo-inositol 4,5-bisphosphate (1-18:1, 2-16:1) => phosphate + 1-phosphatidyl-1D-myo-inositol 4-phosphate (1-18:1, 2-16:1)  (cytoplasm)
   Genes: Hanpo2_17384 or Hanpo2_92152
   Evidence: PMID 22345606
   Note: Included by getModelFromHomology

190. PI 4-P phosphatase (1-18:1, 2-16:1), cytoplasm, EC 3.1.3.-, 3.1.3.36
   H2O + 1-phosphatidyl-1D-myo-inositol 4-phosphate (1-18:1, 2-16:1) => phosphate + 1-phosphatidyl-1D-myo-inositol (1-18:1, 2-16:1)  (cytoplasm)
   Genes: Hanpo2_17384 or Hanpo2_92152
   Evidence: PMID 22345606
   Note: Included by getModelFromHomology

191. PI 4,5-P2 phosphatase (1-16:0, 2-18:1), cytoplasm, EC 3.1.3.-, 3.1.3.36
   H2O + 1-phosphatidyl-1D-myo-inositol 4,5-bisphosphate (1-16:0, 2-18:1) => phosphate + 1-phosphatidyl-1D-myo-inositol 4-phosphate (1-16:0, 2-18:1)  (cytoplasm)
   Genes: Hanpo2_17384 or Hanpo2_92152
   Evidence: PMID 22345606
   Note: Included by getModelFromHomology

192. PI 4-P phosphatase (1-16:0, 2-18:1), cytoplasm, EC 3.1.3.-, 3.1.3.36
   H2O + 1-phosphatidyl-1D-myo-inositol 4-phosphate (1-16:0, 2-18:1) => phosphate + 1-phosphatidyl-1D-myo-inositol (1-16:0, 2-18:1)  (cytoplasm)
   Genes: Hanpo2_17384 or Hanpo2_92152
   Evidence: PMID 22345606
   Note: Included by getModelFromHomology

193. PI 4,5-P2 phosphatase (1-16:1, 2-18:1), cytoplasm, EC 3.1.3.-, 3.1.3.36
   H2O + 1-phosphatidyl-1D-myo-inositol 4,5-bisphosphate (1-16:1, 2-18:1) => phosphate + 1-phosphatidyl-1D-myo-inositol 4-phosphate (1-16:1, 2-18:1)  (cytoplasm)
   Genes: Hanpo2_17384 or Hanpo2_92152
   Evidence: PMID 22345606
   Note: Included by getModelFromHomology

194. PI 4-P phosphatase (1-16:1, 2-18:1), cytoplasm, EC 3.1.3.-, 3.1.3.36
   H2O + 1-phosphatidyl-1D-myo-inositol 4-phosphate (1-16:1, 2-18:1) => phosphate + 1-phosphatidyl-1D-myo-inositol (1-16:1, 2-18:1)  (cytoplasm)
   Genes: Hanpo2_17384 or Hanpo2_92152
   Evidence: PMID 22345606
   Note: Included by getModelFromHomology

195. PI 4,5-P2 phosphatase (1-18:0, 2-18:1), cytoplasm, EC 3.1.3.-, 3.1.3.36
   H2O + 1-phosphatidyl-1D-myo-inositol 4,5-bisphosphate (1-18:0, 2-18:1) => phosphate + 1-phosphatidyl-1D-myo-inositol 4-phosphate (1-18:0, 2-18:1)  (cytoplasm)
   Genes: Hanpo2_17384 or Hanpo2_92152
   Evidence: PMID 22345606
   Note: Included by getModelFromHomology

196. PI 4-P phosphatase (1-18:0, 2-18:1), cytoplasm, EC 3.1.3.-, 3.1.3.36
   H2O + 1-phosphatidyl-1D-myo-inositol 4-phosphate (1-18:0, 2-18:1) => phosphate + 1-phosphatidyl-1D-myo-inositol (1-18:0, 2-18:1)  (cytoplasm)
   Genes: Hanpo2_17384 or Hanpo2_92152
   Evidence: PMID 22345606
   Note: Included by getModelFromHomology

197. PI 4,5-P2 phosphatase (1-18:1, 2-18:1), cytoplasm, EC 3.1.3.-, 3.1.3.36
   H2O + 1-phosphatidyl-1D-myo-inositol 4,5-bisphosphate (1-18:1, 2-18:1) => phosphate + 1-phosphatidyl-1D-myo-inositol 4-phosphate (1-18:1, 2-18:1)  (cytoplasm)
   Genes: Hanpo2_17384 or Hanpo2_92152
   Evidence: PMID 22345606
   Note: Included by getModelFromHomology

198. PI 4-P phosphatase (1-18:1, 2-18:1), cytoplasm, EC 3.1.3.-, 3.1.3.36
   H2O + 1-phosphatidyl-1D-myo-inositol 4-phosphate (1-18:1, 2-18:1) => phosphate + 1-phosphatidyl-1D-myo-inositol (1-18:1, 2-18:1)  (cytoplasm)
   Genes: Hanpo2_17384 or Hanpo2_92152
   Evidence: PMID 22345606
   Note: Included by getModelFromHomology

Subsystem: Phosphatidylinositol signaling system